beta-Alanine metabolism - Candidatus Lokiarchaeum sp. GC14_75
KEGG pathway loki00410
Organism: Candidatus Lokiarchaeum sp. GC14_75 (Prokaryotes > Archaea > Promethearchaeota > Lokiarchaeum)
Genes are placed on KEGG's reference pathway by orthology. The organism may not use every step.
Class: Metabolism > Metabolism of other amino acids

Reactions
* beta-Alanine <=> 3-Oxopropanoate. beta-Alanine + 2-Oxoglutarate <=> 3-Oxopropanoate + L-Glutamate (R00908, EC 2.6.1.19). Catalysed by 4-aminobutyrate aminotransferase: davT_1 (Lokiarch_02380); 4-aminobutyrate aminotransferase / (S)-3-amino-2-methylpropionate transaminase / 5-aminovalerate transaminase: davT_2 (Lokiarch_22100).
* beta-Alanine => D-4'-Phosphopantothenate. ATP + (R)-4-Phosphopantoate + beta-Alanine <=> AMP + Diphosphate + D-4'-Phosphopantothenate (R09379, EC 6.3.2.36). Catalysed by 4-phosphopantoate---beta-alanine ligase: Lokiarch_34300.
* L-Aspartate => beta-Alanine. L-Aspartate <=> beta-Alanine + CO2 (R00489, EC 4.1.1.11). Catalysed by tyrosine decarboxylase / aspartate 1-decarboxylase: mfnA_1 (Lokiarch_04140), mfnA_2 (Lokiarch_53170).
